Clusters of the STRING functional association network
Organism: Equus caballus
Each line gives the genes, then the name.

ND2, ND3, ND5, ND6, ND1, CYTB -> Ubiquinone
COX5B, UQCRB, COX7A1, COX6A2, COX4I1, COX6B1, LOC100051878, CYC1, LOC100147519, COX2, COX1, COX3, UQCR10, COX7B, NDUFV1, UQCRC2, UQCRQ, UQCRC1, LOC100630549, LOC100055813 -> Cytochrome complex
UQCRB, COX6A2, LOC100051878, CYC1, LOC100147519, UQCR10, NDUFV1, UQCRC2, UQCRQ, UQCRC1 -> Mitochondrial electron transport, ubiquinol to cytochrome c, and Cytochrome c oxidase subunit VIa
CYC1, LOC100147519, NDUFV1, UQCRC2, UQCRC1 -> Mitochondrial electron transport, ubiquinol to cytochrome c, and Peptidase M16, zinc-binding site
UQCRB, COX6A2, LOC100051878, UQCR10, UQCRQ -> Mitochondrial electron transport, ubiquinol to cytochrome c
COX5B, COX4I1, COX6B1, COX2, COX1, COX3, COX7B, LOC100630549 -> Cytochrome-c oxidase activity, and Mitochondrial electron transport, cytochrome c to oxygen
COA6, COX7A2, COX6A1, COX4I2, COX8A, C1H1orf198, ENSECAP00000042574, ENSECAP00000045005, COX6B2, COX5A -> Respiratory chain complex IV
COX6A1, COX4I2, COX8A, COX6B2, COX5A -> Cytochrome-c oxidase activity
NEIL1, MUTYH, NEIL3, OGG1, NTHL1, POLL, MBD4, APEX1, APEX2, UNG, SMUG1 -> Displacement of DNA glycosylase by APEX1, and MutM-like, N-terminal
ATP5MC3, ATP5PO, ATP5PD, ATP5IF1, ATP5F1D, ATP5PF, ATP5PB, ATP5MC1, ATP5F1A, ATP5F1B, ATP5MC2, ATP5MG, ATP5F1E, ATP8, ATP6, ENSECAP00000023203, ENSECAP00000023698, ENSECAP00000025277, ENSECAP00000029863, ATP5MPL, ENSECAP00000031174, ENSECAP00000034183, ATP5F1C, ENSECAP00000038564, ATP5MD, ENSECAP00000046379, C11H17orf80, ATP5MF -> Proton motive force-driven ATP synthesis
ATP5MC3, ATP5PO, ATP5PD, ATP5F1D, ATP5PF, ATP5PB, ATP5MC1, ATP5F1A, ATP5F1B, ATP5MC2, ATP5MG, ATP5F1E, ATP8, ATP6, ENSECAP00000023698, ENSECAP00000025277, ATP5MPL, ENSECAP00000031174, ENSECAP00000034183, ATP5F1C, ATP5MD, ENSECAP00000046379, ATP5MF -> Proton-transporting ATP synthase complex
ATP5MC3, ATP5PO, ATP5PD, ATP5F1D, ATP5MC1, ATP5F1A, ATP5F1B, ATP5MC2, ATP5F1C, ENSECAP00000046379, ATP5MF -> Formation of ATP by chemiosmotic coupling
ATP5PO, ATP5F1D, ATP5MC1, ATP5F1A, ENSECAP00000046379 -> Proton-transporting ATP synthase complex, catalytic core F(1), and ATP synthase A chain
NEIL1, MUTYH, NEIL3, OGG1, POLL -> MutM-like, N-terminal, and 8-oxo-7,8-dihydroguanine DNA N-glycosylase activity
ATP5MG, ATP8, ATP6, ENSECAP00000031174, ATP5MD -> CF(0), and Mitochondrial proteolipid
TMEM186, TIMMDC1, ACAD9, TMEM126B, NDUFAF5, NDUFAF1, NDUFAF7, ECSIT, NDUFAF6, NDUFAF4, FOXRED1, TMEM70 -> TMEM70/TMEM186/TMEM223 protein family, and Complex I biogenesis
TIMMDC1, ACAD9, TMEM126B, NDUFAF1, ECSIT, NDUFAF4 -> Mixed, incl. Transmembrane protein 126, and medium-chain-acyl-CoA dehydrogenase activity
SCO2, CHCHD4, COX15, COX11, ATP23, CMC1, COA4, SCO1, GFER, COX17, SURF1, PET117, COX10 -> Respiratory chain complex IV assembly, and Erv1 / Alr family
SCO2, COX15, COX11, SURF1, COX10 -> Heme a metabolic process, and Surfeit locus 1/4
LOC111768554, SLC2A6, SLC25A23, ENSECAP00000035781, ENSECAP00000037111 -> Mixed, incl. Urea homeostasis, and Chromatoid body
MILR1, HIGD2A, COA3, ENSECAP00000034840, COX14, PRSS57, ENSECAP00000053751 -> Mixed, incl. Hypoxia induced protein, domain, and IL-40-like, Ig domain
BCS1L, TTC19, HIGD1A, RLF, UQCC3, SFXN1, ENSECAP00000028388, ENSECAP00000028578, LYRM7, ENSECAP00000043835, WBP1L, UQCC1, COLCA2 -> Respiratory chain complex III assembly, and Mitochondrial respirasome assembly
BCS1L, TTC19, UQCC3, SFXN1, LYRM7, UQCC1 -> Respiratory chain complex III assembly
HIGD1A, RLF, ENSECAP00000028578, WBP1L, COLCA2 -> Mitochondrial respirasome assembly, and WW domain-binding protein 1
TIMM10B, TIMM50, TIMM29, MTX1, MIPEP, MSTO1, DNAJC19, APOOL, GRPEL1, TIMM10, TIMM13, ZFP37, SLC25A22, ROMO1, MICOS13, MANSC4, APOO, AGK, TIMM8B, TTC14, TOMM70, TIMM23, SAMM50, TIMM21, TIMM9, ECSCR, FRRS1L, TOMM6, TOMM20, TOMM34, TOMM7, TIMM17A, MTX2, TIMM22, IMMT, LOC111772306, MGAT3, CHCHD6, SLC25A13, LOC111772176, DNAJC11, TIMM44, MTX3, MICOS10, TOMM40, CHCHD3, SLC25A37, LOC111772179, C16H3orf18, TOMM22, TIMM8A, TOMM20L, LOC111772316, SLC25A19, TOMM40L, SLC25A27, TOMM5, LOC100057679 -> Protein targeting to mitochondrion, and MICOS complex
TIMM10B, TIMM50, TIMM29, MTX1, MIPEP, MSTO1, DNAJC19, GRPEL1, TIMM10, TIMM13, ZFP37, SLC25A22, ROMO1, AGK, TTC14, TOMM70, TIMM23, SAMM50, TIMM21, TIMM9, TOMM6, TOMM20, TOMM34, TOMM7, TIMM17A, MTX2, TIMM22, MGAT3, SLC25A13, DNAJC11, TIMM44, MTX3, TOMM40, SLC25A37, C16H3orf18, TOMM22, TIMM8A, TOMM20L, SLC25A19, TOMM40L, SLC25A27, TOMM5, LOC100057679 -> Protein targeting to mitochondrion, and Mitochondrial outer membrane translocase complex
TIMM10B, TIMM50, TIMM29, MTX1, MSTO1, GRPEL1, TIMM10, TIMM13, ROMO1, AGK, TOMM70, TIMM23, SAMM50, TIMM21, TIMM9, TOMM6, TOMM20, TOMM7, TIMM17A, MTX2, TIMM22, MGAT3, SLC25A13, DNAJC11, TIMM44, MTX3, TOMM40, C16H3orf18, TOMM22, TIMM8A, TOMM20L, SLC25A19, TOMM40L, TOMM5, LOC100057679 -> Mitochondrial outer membrane translocase complex, and Protein import into mitochondrial matrix
TIMM10B, TIMM50, TIMM29, MSTO1, GRPEL1, TIMM10, TIMM13, ROMO1, AGK, TIMM23, TIMM21, TIMM9, TIMM17A, TIMM22, SLC25A13, TIMM44, C16H3orf18, TIMM8A, SLC25A19 -> Translocation, and Protein insertion into mitochondrial inner membrane
TIMM10B, TIMM50, TIMM29, TIMM10, ROMO1, AGK, TIMM23, TIMM21, TIMM9, TIMM17A, TIMM22, TIMM44, C16H3orf18 -> TIM22 mitochondrial import inner membrane insertion complex, and TIM23 mitochondrial import inner membrane translocase complex
TIMM50, TIMM23, TIMM21, TIMM17A, TIMM44 -> TIM23 mitochondrial import inner membrane translocase complex
TDP2, TDP1, GCNA, SPRTN, TOP1, TOP2B -> SprT-like, and tyrosyl-DNA phosphodiesterase activity
TIMM10B, TIMM29, TIMM10, AGK, TIMM9, TIMM22 -> TIM22 mitochondrial import inner membrane insertion complex
MTX1, TOMM70, SAMM50, TOMM6, TOMM20, TOMM7, MTX2, DNAJC11, MTX3, TOMM40, TOMM22, TOMM20L, TOMM40L, TOMM5 -> Mitochondrial outer membrane translocase complex
TOMM6, TOMM7, TOMM40, TOMM22, TOMM5 -> Mitochondrial outer membrane translocase complex
MTX1, SAMM50, MTX2, DNAJC11, MTX3 -> SAM complex
MIPEP, ZFP37, SLC25A22, TOMM34, SLC25A37, SLC25A27 -> Mixed, incl. Iron import into the mitochondrion, and Peptidase M3A/M3B
APOOL, MICOS13, APOO, IMMT, LOC111772306, CHCHD6, MICOS10, CHCHD3, LOC111772179, LOC111772316 -> MICOS complex
APOOL, APOO, IMMT, CHCHD6, CHCHD3 -> MICOS complex
OMA1, MCUR1, PINK1, BCL2L13, C1QBP, STOM, MUL1, MCUB, MICU2, MFN2, MIEF2, PHB2, BNIP3, RHOT2, STOML2, STEAP4, MFN1, CISD2, USP35, SMDT1, PARL, MYO19, PGAM5, OPA1, RHOT1, AFG3L2, PHB, FIS1, MARCHF5, MFF, BNIP3L, ENSECAP00000039988, ENSECAP00000040460, MCU, STEAP3, YME1L1, MICU1, MICU3, DNM1L, TRAK1, PRKN, USP30 -> Mixed, incl. Processing of SMDT1, and Regulation of mitochondrial fission
PINK1, BCL2L13, MUL1, MFN2, MIEF2, BNIP3, RHOT2, STEAP4, MFN1, CISD2, USP35, MYO19, PGAM5, RHOT1, FIS1, MARCHF5, MFF, BNIP3L, ENSECAP00000040460, STEAP3, DNM1L, TRAK1, PRKN, USP30 -> Mixed, incl. Regulation of mitochondrial fission, and Miro GTPase Cycle
